Urate degradation in Sinorhizobium meliloti 1021

Class: Purine metabolism. Proteins placed by automatic annotation (unreviewed entries).

Sub-pathway: (S)-allantoin from urate
Step 3 of 3: 2-oxo-4-hydroxy-4-carboxy-5-ureidoimidazoline decarboxylase (EC 4.1.1.97). Genes: SM_b20874 (Q92UG3)
  5-hydroxy-2-oxo-4-ureido-2,5-dihydro-1H-imidazole-5-carboxylate + H(+) = (S)-allantoin + CO2 [RHEA:26301]

Not placed at a step:
Other members. Genes: SM_b21284 (Q92VC0)
